Tyrosine metabolism - Shewanella eurypsychrophilus
KEGG pathway seur00350
Organism: Shewanella eurypsychrophilus (Prokaryotes > Bacteria > other Gammaproteobacteria > Shewanella)
The steps and any description are KEGG's general ones. This genome's genes are matched to them by orthology.
Class: Metabolism > Amino acid metabolism

[Tyrosine degradation, tyrosine => homogentisate (module M00044, complete in this genome)]
(1) L-Tyrosine <=> 3-(4-Hydroxyphenyl)pyruvate. L-Tyrosine + 2-Oxoglutarate <=> 3-(4-Hydroxyphenyl)pyruvate + L-Glutamate (R00734, EC 2.6.1.1, 2.6.1.57, 2.6.1.9). Catalysed by aspartate aminotransferase: FM038_012520; histidinol-phosphate aminotransferase: hisC (FM038_010385); aromatic-amino-acid transaminase: FM038_012090.
(2) 3-(4-Hydroxyphenyl)pyruvate => Homogentisate. 3-(4-Hydroxyphenyl)pyruvate + Oxygen <=> Homogentisate + CO2 (R02521, EC 1.13.11.27). Catalysed by 4-hydroxyphenylpyruvate dioxygenase: hppD (FM038_009790).
(3) Homogentisate => 4-Maleylacetoacetate. Homogentisate + Oxygen <=> 4-Maleylacetoacetate (R02519, EC 1.13.11.5). Catalysed by homogentisate 1,2-dioxygenase: hmgA (FM038_012345).
(4) 4-Maleylacetoacetate <=> 4-Fumarylacetoacetate (R03181, EC 5.2.1.2). Catalysed by maleylacetoacetate isomerase: maiA (FM038_015230).
(5) 4-Fumarylacetoacetate => Acetoacetate + Fumarate. Acetoacetate + Fumarate <=> 4-Fumarylacetoacetate + H2O (R01364, EC 3.7.1.2). Catalysed by fumarylacetoacetate (FAA) hydrolase: FM038_015235.

[Further reactions]
5-Carboxymethyl-2-hydroxymuconate <=> 5-Carboxy-2-oxohept-3-enedioate (R04379, EC 5.3.3.10). Catalysed by 5-carboxymethyl-2-hydroxymuconate isomerase: FM038_009735.
Succinate semialdehyde => Succinate. Succinate semialdehyde + NAD+ + H2O <=> Succinate + NADH + H+ (R00713, EC 1.2.1.16). Catalysed by succinate-semialdehyde dehydrogenase / glutarate-semialdehyde dehydrogenase: FM038_003775.
Succinate semialdehyde => Succinate. Succinate semialdehyde + NADP+ + H2O <=> Succinate + NADPH + H+ (R00714, EC 1.2.1.16, 1.2.1.79). Catalysed by succinate-semialdehyde dehydrogenase / glutarate-semialdehyde dehydrogenase: FM038_003775.
3,4-Dihydroxyphenylethyleneglycol <=> 3,4-Dihydroxymandelaldehyde. 3,4-Dihydroxyphenylethyleneglycol + NAD+ <=> 3,4-Dihydroxymandelaldehyde + NADH + H+ (R04880, EC 1.1.1.1). Catalysed by S-(hydroxymethyl)glutathione dehydrogenase / alcohol dehydrogenase: FM038_005890; acetaldehyde dehydrogenase / alcohol dehydrogenase: adhE (FM038_012775); alcohol dehydrogenase: yiaY (FM038_006540), FM038_023195.

[Modules complete in this genome]
Tyrosine degradation, tyrosine => homogentisate (M00044)
